Pathway: Caprolactam degradation - Yersinia kristensenii
KEGG pathway yki00930
Organism: Yersinia kristensenii (Prokaryotes > Bacteria > Enterobacteria > Yersinia)
Projected from a reference pathway through KEGG orthologs, so not all of it need apply to this organism.
Class: Metabolism > Xenobiotics biodegradation and metabolism

## Reactions
5-Carboxy-2-pentenoyl-CoA => (3S)-3-Hydroxyadipyl-CoA. 5-Carboxy-2-pentenoyl-CoA + H2O <=> (3S)-3-Hydroxyadipyl-CoA (R06942, EC 4.2.1.17). Catalysed by 3-hydroxyacyl-CoA dehydrogenase / enoyl-CoA hydratase / 3-hydroxybutyryl-CoA epimerase: fadJ (HRD70_11320); 3-hydroxyacyl-CoA dehydrogenase / enoyl-CoA hydratase / 3-hydroxybutyryl-CoA epimerase / enoyl-CoA isomerase: fadB (HRD70_05905).
(3S)-3-Hydroxyadipyl-CoA => 3-Oxoadipyl-CoA. (3S)-3-Hydroxyadipyl-CoA + NAD+ <=> 3-Oxoadipyl-CoA + NADH + H+ (R06941, EC 1.1.1.35). Catalysed by 3-hydroxyacyl-CoA dehydrogenase / enoyl-CoA hydratase / 3-hydroxybutyryl-CoA epimerase: fadJ; 3-hydroxyacyl-CoA dehydrogenase / enoyl-CoA hydratase / 3-hydroxybutyryl-CoA epimerase / enoyl-CoA isomerase: fadB.
